# Sesquiterpenoid and triterpenoid biosynthesis - Streptomyces finlayi
KEGG pathway sfiy00909
Organism: Streptomyces finlayi (Prokaryotes > Bacteria > Actinomycetota > Streptomyces)
Derived from the reference map by orthology, which does not show that the pathway is active here.
Class: Metabolism > Metabolism of terpenoids and polyketides

[Reactions]
* Squalene <=> Diploptene (R07322, EC 5.4.99.17). Catalysed by squalene-hopene/tetraprenyl-beta-curcumene cyclase: shc (F0344_02690).
* Squalene => Diplopterol. Squalene + H2O <=> Diplopterol (R07323, EC 4.2.1.129). Catalysed by squalene-hopene/tetraprenyl-beta-curcumene cyclase: shc.
* trans,trans-Farnesyl diphosphate => (1E,4S,5E,7R)-Germacra-1(10),5-dien-11-ol. trans,trans-Farnesyl diphosphate + H2O <=> (1E,4S,5E,7R)-Germacra-1(10),5-dien-11-ol + Diphosphate (R07647, EC 4.2.3.22). Catalysed by germacradienol/geosmin synthase: F0344_33695.
* (1E,4S,5E,7R)-Germacra-1(10),5-dien-11-ol => Geosmin. (1E,4S,5E,7R)-Germacra-1(10),5-dien-11-ol + H2O <=> Geosmin + Acetone (R09487, EC 4.1.99.16). Catalysed by germacradienol/geosmin synthase: F0344_33695.
* trans,trans-Farnesyl diphosphate => (-)-Germacrene D. trans,trans-Farnesyl diphosphate <=> (-)-Germacrene D + Diphosphate (R07648, EC 4.2.3.75). Catalysed by germacradienol/geosmin synthase: F0344_33695.
* trans,trans-Farnesyl diphosphate => (+)-beta-Caryophyllene. trans,trans-Farnesyl diphosphate <=> (+)-beta-Caryophyllene + Diphosphate (R09889, EC 4.2.3.89). Catalysed by (+)-beta-caryophyllene/(+)-caryolan-1-ol synthase: F0344_09530.
* (+)-beta-Caryophyllene => (+)-Caryolan-1-ol. (+)-beta-Caryophyllene + H2O <=> (+)-Caryolan-1-ol (R09835, EC 4.2.1.138). Catalysed by (+)-beta-caryophyllene/(+)-caryolan-1-ol synthase: F0344_09530.
